Organism: Brassica napus
Source: MapMan bin assignment (PLAZA 5.0)

Genes assigned to this bin (2):
- A02p23690
- C02p37450

MapMan bin: Cytoskeleton organisation > microtubular network > microtubule Tubulin heterodimer formation > gamma-Tubulin Ring Complex (gamma-TuRC) > component GCP5
Identifier: 20.1.2.1.5
Parent bin: Cytoskeleton organisation > microtubular network > microtubule Tubulin heterodimer formation > gamma-Tubulin Ring Complex (gamma-TuRC)
